Polyprenyl Metabolism in Oceanicola granulosus HTCC2516
Subsystem of EMBL GEMs Oceanicola granulosus HTCC2516, a genome-scale metabolic model of Oceanicola granulosus HTCC2516. It holds 5 reactions and 2 genes.
The model file names no subsystems; reactions are grouped by the subsystem or pathway that their identifiers have in BiGG, VMH, KEGG or MetaCyc, so a group may be only a fragment of its pathway.

reaction | equation | compartment | EC | gene rule | PMID
DCPDPS | Farnesyl diphosphate + 7 Isopentenyl diphosphate -> 7 Diphosphate + (E,E,E,E,E,E,E,Z,Z) Decaprenyl diphosphate | cytosol | - | - | -
UDPDPS2 | Isopentenyl diphosphate + (E,E,E,E,E,E,E,Z,Z) Decaprenyl diphosphate -> Diphosphate + Undecaprenyl diphosphate | cytosol | - | WP_007253924.1 | -
Decaprenyl synthase | Farnesyl diphosphate + 7 Isopentenyl diphosphate -> 7 Diphosphate + All trans Decaprenyl diphosphate | cytosol | 2.5.1.91 | WP_007253924.1 | -
Undecaprenyl-diphosphate synthase | Isopentenyl diphosphate + All trans Decaprenyl diphosphate -> Diphosphate + Undecaprenyl diphosphate | cytosol | - | WP_007253924.1 | -
2C-methyl-D-erythritol 2,4 cyclodiphosphate dehydratase | 2-C-methyl-D-erythritol 2,4-cyclodiphosphate + H+ -> 1-hydroxy-2-methyl-2-(E)-butenyl 4-diphosphate + H2O | cytosol | - | WP_007254312.1 | -